EMBL GEMs Mesorhizobium australicum B5P: Amino acids and related molecules
Organism: Mesorhizobium australicum B5P
14 reactions and 9 genes.
The model file names no subsystems; reactions are grouped by the subsystem or pathway that their identifiers have in BiGG, VMH, KEGG or MetaCyc, so a group may be only a fragment of its pathway.

reaction | equation | compartment | EC | gene rule | PMID
ACODA_1: Acetylornithine deacetylase | N2-Acetyl-L-ornithine + H2O => Acetate + L Ornithine | cytosol | 3.5.1.14, 3.5.1.16 | WP_085467562.1 | -
OCBT_1: Ornithine carbamoyltransferase | Carbamoyl phosphate + L Ornithine <=> L-Citrulline + H+ + Phosphate | cytosol | 2.1.3.3 | WP_085464100.1 | -
DHAD3: Dihydroxy acid dehydratase  2 3 dihydroxy 3 methylpentanoate | (R)-2,3-Dihydroxy-3-methylpentanoate => H2O + R 2 Oxo 3 methylpentanoate | cytosol | - | WP_085465520.1 | -
ILEDHr: Isoleucine dehydrogenase | H2O + L-Isoleucine + Nicotinamide adenine dinucleotide <=> H+ + Nicotinamide adenine dinucleotide - reduced + Ammonium + R 2 Oxo 3 methylpentanoate | cytosol | 1.4.1.20, 1.4.1.9 | WP_085463865.1 | -
FGLU_1: Formimidoylglutamase | H2O + N-Formimidoyl-L-glutamate => L-Glutamate + Formamide | cytosol | 3.5.3.8 | - | -
HSTPTr: Histidinol phosphate transaminase | L-Glutamate + 3-(Imidazol-4-yl)-2-oxopropyl phosphate => 2-Oxoglutarate + H+ + L-Histidinol phosphate | cytosol | 2.6.1.9 | WP_085466886.1 | -
IGPDH_1: Imidazoleglycerol phosphate dehydratase | D-erythro-1-(Imidazol-4-yl)glycerol 3-phosphate + H+ => H2O + 3-(Imidazol-4-yl)-2-oxopropyl phosphate | cytosol | 4.2.1.19 | WP_085462940.1 | -
MMSDHir: Methylmalonate semialdehyde dehydrogenase  acylating | Coenzyme A + Nicotinamide adenine dinucleotide + S Methylmalonate semialdehyde => CO2 + Nicotinamide adenine dinucleotide - reduced + Propanoyl-CoA | cytosol | - | - | -
PRAMPC_1: Phosphoribosyl AMP cyclohydrolase | H+ + H2O + 1-(5-Phosphoribosyl)-AMP => 1-(5-Phosphoribosyl)-5-[(5-phosphoribosylamino)methylideneamino]imidazole-4-carboxamide | cytosol | 3.5.4.19 | WP_085462947.1 | -
RHCYS: 5 deoxyribos 5 ylhomocysteinase | H2O + S-Ribosyl-L-homocysteine => L-Homocysteine + D-Ribose | cytosol | 4.4.1.21 | - | -
SHSL3: O succinylhomoserine lyase  methanethiol | O-Succinyl-L-homoserine + Methanethiol => H+ + L-Methionine + Succinate | cytosol | 4.2.99.9 | - | -
METSR_S2: L methionine S oxide reductase  H2O2 | Hydrogen peroxide + L-Methionine => H2O + L Methionine S oxide | cytosol | - | WP_085467329.1 | -
METSR_S1: L methionine S oxide reductase  trdrd | Reduced thioredoxin + L Methionine S oxide => H2O + L-Methionine + Oxidized thioredoxin | cytosol | 1.8.4.13, 1.8.4.14 | WP_085467329.1 | -
TRPAS1: Tryptophanase  L cysteine | L-Cysteine + H2O => H+ + Hydrogen sulfide + Ammonium + Pyruvate | cytosol | 4.4.1.1, 4.4.1.28, 4.4.1.8 | WP_085466643.1 | -

Genes: WP_085467562.1, WP_085465520.1, WP_085466886.1, WP_085462940.1, WP_085463865.1, WP_085467329.1, WP_085464100.1, WP_085462947.1, WP_085466643.1